Organism: Thielaviopsis punctulata. Proteins placed by automatic annotation (unreviewed entries).

Member: molybdopterin synthase (EC 2.8.1.12). Genes: cnxH (TD95_000804, A0A0F4ZKS1)
  2 [molybdopterin-synthase sulfur-carrier protein]-C-terminal-Gly-aminoethanethioate + cyclic pyranopterin phosphate + H2O = molybdopterin + 2 [molybdopterin-synthase sulfur-carrier protein]-C-terminal Gly-Gly + 2 H(+) [RHEA:26333]
Member: molybdopterin molybdotransferase (EC 2.10.1.1); molybdopterin adenylyltransferase (EC 2.7.7.75). Genes: TD95_001488 (A0A0F4ZJ58)
  adenylyl-molybdopterin + molybdate = Mo-molybdopterin + AMP + H(+) [RHEA:35047]
  molybdopterin + ATP + H(+) = adenylyl-molybdopterin + diphosphate [RHEA:31331]
Member: molybdopterin-synthase adenylyltransferase (EC 2.7.7.80); molybdopterin synthase sulfurtransferase (EC 2.8.1.11). Genes: uba4 (TD95_002812, A0A0F4ZII2)
  [molybdopterin-synthase sulfur-carrier protein]-C-terminal Gly-Gly + ATP + H(+) = [molybdopterin-synthase sulfur-carrier protein]-C-terminal Gly-Gly-AMP + diphosphate [RHEA:43616]
  [molybdopterin-synthase sulfur-carrier protein]-C-terminal Gly-Gly-AMP + S-sulfanyl-L-cysteinyl-[cysteine desulfurase] + AH2 = [molybdopterin-synthase sulfur-carrier protein]-C-terminal-Gly-aminoethanethioate + L-cysteinyl-[cysteine desulfurase] + A + AMP + 2 H(+) [RHEA:48612]
Member: cyclic pyranopterin monophosphate synthase (EC 4.6.1.17); GTP 3',8-cyclase (EC 4.1.99.22). Genes: TD95_002974 (A0A0F4ZK94)
  (8S)-3',8-cyclo-7,8-dihydroguanosine 5'-triphosphate = cyclic pyranopterin phosphate + diphosphate [RHEA:49580]
  GTP + AH2 + S-adenosyl-L-methionine = (8S)-3',8-cyclo-7,8-dihydroguanosine 5'-triphosphate + 5'-deoxyadenosine + L-methionine + A + H(+) [RHEA:49576]
Other members. Genes: cnxG (TD95_004482, A0A0F4Z9E2)

Pathway: molybdopterin biosynthesis (cofactor biosynthesis) in Thielaviopsis punctulata.
